Organism: Echinicola strongylocentroti. Proteins placed by automatic annotation (unreviewed entries).

Member: glucose-6-phosphate isomerase (EC 5.3.1.9). Genes: pgi (DN752_03820, A0A2Z4IQB7)
  alpha-D-glucose 6-phosphate = beta-D-fructose 6-phosphate [RHEA:11816]
Member: triose-phosphate isomerase (EC 5.3.1.1). Genes: tpiA (DN752_13030, A0A2Z4IKA1)
  D-glyceraldehyde 3-phosphate = dihydroxyacetone phosphate [RHEA:18585]
Member: phosphoenolpyruvate carboxykinase (ATP) (EC 4.1.1.49). Genes: pckA (DN752_21500, A0A2Z4IPF2)
  oxaloacetate + ATP = phosphoenolpyruvate + ADP + CO2 [RHEA:18617]

Pathway: gluconeogenesis (carbohydrate biosynthesis) in Echinicola strongylocentroti.
